# Phytohormone action > abscisic acid > perception and signalling > signal transducer (RHA2)

Organism: Panicum hallii
Source: MapMan bin assignment (PLAZA 5.0)

Genes assigned to this bin (1):
- Pahal.4G174200

Identifier: 11.1.2.3
Parent bin: Phytohormone action > abscisic acid > perception and signalling
